# Glycerolipid metabolism - Sphingomonas sediminicola
KEGG pathway ssed00561
Organism: Sphingomonas sediminicola (Prokaryotes > Bacteria > Alphaproteobacteria > Sphingomonas)
Projected from a reference pathway through KEGG orthologs, so not all of it need apply to this organism.
Class: Metabolism > Lipid metabolism

Reactions:
  Acyl phosphate + sn-Glycerol 3-phosphate => 1-Acyl-sn-glycerol 3-phosphate. Acyl phosphate + sn-Glycerol 3-phosphate <=> 1-Acyl-sn-glycerol 3-phosphate + Orthophosphate (R12241, EC 2.3.1.275). Catalysed by acyl phosphate:glycerol-3-phosphate acyltransferase: plsY (H9L14_07650).
  1,2-Diacyl-sn-glycerol => 1,2-Diacyl-3-alpha-D-glucosyl-sn-glycerol. UDP-glucose + 1,2-Diacyl-sn-glycerol <=> UDP + 1,2-Diacyl-3-alpha-D-glucosyl-sn-glycerol (R10850, EC 2.4.1.337). Catalysed by 1,2-diacylglycerol 3-alpha-glucosyltransferase/glucuronosyltransferase: H9L14_13605.
  Acyl-[acyl-carrier protein] => Acyl phosphate. Acyl-[acyl-carrier protein] + Orthophosphate <=> Acyl phosphate + Acyl-carrier protein (R12240, EC 2.3.1.274). Catalysed by phosphate acyltransferase: plsX (H9L14_00415).
